One subsystem of EMBL GEMs Legionella lansingensis DSM 19556 ATCC 49751, a genome-scale metabolic model of Legionella lansingensis DSM 19556 ATCC 49751: 41 reactions and 29 genes.
The model file names no subsystems; reactions are grouped by the subsystem or pathway that their identifiers have in BiGG, VMH, KEGG or MetaCyc, so a group may be only a fragment of its pathway.

- L-Arabinose [extracellular space] + H+ [extracellular space] <-> L-Arabinose [cytosol] + H+ [cytosol]. L-arabinose transport via proton symport, encoded by WP_028373375.1.
- Cadmium [cytosol] + H+ [extracellular space] + Potassium [extracellular space] -> H+ [cytosol] + Potassium [cytosol] + Cadmium [extracellular space]. Cadminum transport out via antiport, encoded by WP_028373213.1.
- Citrate [extracellular space] + H+ [extracellular space] + Nickel [extracellular space] -> Citrate [cytosol] + H+ [cytosol] + Nickel [cytosol]. Citrate transport in via Ni complex, no gene assigned.
- ATP [cytosol] + Cu2+ [cytosol] + H2O [cytosol] -> ADP [cytosol] + H+ [cytosol] + Phosphate [cytosol] + Cu2+ [extracellular space]. Copper export via ATPase (EC 3.6.3.4), encoded by WP_028372125.1.
- ATP [cytosol] + H2O [cytosol] + L-Cysteine [extracellular space] -> ADP [cytosol] + L-Cysteine [cytosol] + H+ [cytosol] + Phosphate [cytosol]. L-cysteine transport via ABC system (EC 3.6.3.21), no gene assigned.
- H+ [extracellular space] + Diacetyl [cytosol] -> H+ [cytosol] + Diacetyl [extracellular space]. Diacetyl transport out via proton antiport, no gene assigned.
- ATP [cytosol] + H2O [cytosol] + Fe2+ [extracellular space] -> ADP [cytosol] + Fe2+ [cytosol] + H+ [cytosol] + Phosphate [cytosol]. Iron (II) transport via ABC system, encoded by WP_028372646.1.
- 2 Phosphate [cytosol] + D-Glucose 1-phosphate [extracellular space] -> D-Glucose 1-phosphate [cytosol] + 2 Phosphate [extracellular space]. Glucose 1 phosphate transport via phosphate antiport, no gene assigned.
- D-Galactose [extracellular space] + H+ [extracellular space] -> D-Galactose [cytosol] + H+ [cytosol]. D galactose transport in via proton symport, encoded by WP_028373375.1.
- D-Galacturonate [extracellular space] + H+ [extracellular space] <-> D-Galacturonate [cytosol] + H+ [cytosol]. D-galacturonate transport via proton symport, reversible, encoded by WP_028372556.1 or WP_028372625.1 or WP_035915675.1.
- D-Glucuronate [extracellular space] + H+ [extracellular space] <-> D-Glucuronate [cytosol] + H+ [cytosol]. D-glucuronate transport via proton symport, reversible, encoded by WP_028372556.1 or WP_028372625.1 or WP_035915675.1.
- L-Glutamate [extracellular space] + H+ [extracellular space] <-> L-Glutamate [cytosol] + H+ [cytosol]. L glutamate transport via proton symport  reversible, encoded by WP_028372459.1.
- L-Glutamate [extracellular space] + Sodium [extracellular space] -> L-Glutamate [cytosol] + Sodium [cytosol]. Na+/glutamate symport, encoded by WP_028372459.1.
- Glycerol 3-phosphate [extracellular space] + H+ [extracellular space] -> Glycerol 3-phosphate [cytosol] + H+ [cytosol]. Glycerol 3 phosphate transport in via proton symport, encoded by WP_028372107.1.
- Glycine betaine [extracellular space] + H+ [extracellular space] <-> Glycine betaine [cytosol] + H+ [cytosol]. Glycine betaine transport via proton symport, reversible, no gene assigned.
- ATP [cytosol] + H2O [cytosol] + Glycerol 3-phosphate [extracellular space] -> ADP [cytosol] + Glycerol 3-phosphate [cytosol] + H+ [cytosol] + Phosphate [cytosol]. Sn-Glycerol 3-phosphate transport via ABC system (EC 3.6.3.20), encoded by WP_028373120.1 and WP_028373121.1 and WP_028373122.1 and WP_081778113.1.
- H+ [periplasm] + Hexadecanoate (n-C16:0) [periplasm] -> H+ [cytosol] + Hexadecanoate (n-C16:0) [cytosol]. Hexadecanoate transport via proton symport, encoded by WP_028373940.1.
- H+ [extracellular space] + L-Histidine [extracellular space] <-> H+ [cytosol] + L-Histidine [cytosol]. L histidine reversible transport via proton symport, encoded by WP_051546347.1.
- H+ [extracellular space] + L-Isoleucine [extracellular space] <-> H+ [cytosol] + L-Isoleucine [cytosol]. L isoleucine reversible transport via proton symport, encoded by WP_051546106.1.
- H+ [extracellular space] + Myo-Inositol [extracellular space] <-> H+ [cytosol] + Myo-Inositol [cytosol]. Inositol transport in via proton symport, no gene assigned.
- H+ [extracellular space] + L-Leucine [extracellular space] <-> H+ [cytosol] + L-Leucine [cytosol]. L leucine reversible transport via proton symport, encoded by WP_051546106.1.
- L-Lysine [cytosol] + H+ [extracellular space] -> H+ [cytosol] + L-Lysine [extracellular space]. L lysine transport out via proton antiport reversible, encoded by WP_081778135.1.
- H+ [extracellular space] + D-Mannose 6-phosphate [extracellular space] <-> H+ [cytosol] + D-Mannose 6-phosphate [cytosol]. MAN6P transport inout via proton symport, no gene assigned.
- ATP [cytosol] + H2O [cytosol] + L-Methionine [extracellular space] -> ADP [cytosol] + H+ [cytosol] + L-Methionine [cytosol] + Phosphate [cytosol]. L-methionine transport via ABC system, encoded by WP_028373403.1 and WP_028373404.1 and WP_028373405.1.
- Magnesium [extracellular space] -> Magnesium [cytosol]. Magnesium transport in/out via permease (no H+), encoded by WP_028374445.1.
- H+ [extracellular space] + Mn2+ [extracellular space] -> H+ [cytosol] + Mn2+ [cytosol]. Manganese transport in via proton symport, encoded by WP_028373483.1.
- H+ [periplasm] + Undecaprenyl diphosphate galactose-rhamnose-mannose-abequose-acetyl [cytosol] -> H+ [cytosol] + Undecaprenyl diphosphate galactose-rhamnose-mannose-abequose-acetyl [periplasm]. O-antigen unit (O5) translocase, no gene assigned.
- Undecaprenyl diphosphate galactose-rhamnose-mannose-abequose-acetyl [periplasm] -> Undecaprenyl diphosphate galactose-rhamnose-mannose-abequose-acetyl [extracellular space]. O-antigen unit (O5) translocase, no gene assigned.
- H+ [extracellular space] + Phenylacetic acid [extracellular space] <-> H+ [cytosol] + Phenylacetic acid [cytosol]. PACt2r, no gene assigned.
- H+ [extracellular space] + O-Phospho-L-serine [extracellular space] <-> H+ [cytosol] + O-Phospho-L-serine [cytosol]. O Phospho L serine transport in via proton symport, no gene assigned.
- ATP [cytosol] + H2O [cytosol] + Putrescine [extracellular space] -> ADP [cytosol] + H+ [cytosol] + Phosphate [cytosol] + Putrescine [cytosol]. Putrescine transport via ABC system (EC 3.6.3.31), encoded by WP_028374268.1 and WP_028374269.1 and WP_028374270.1 and WP_035916315.1.
- Putrescine [cytosol] + Agmatine [periplasm] <-> Agmatine [cytosol] + Putrescine [periplasm]. Agmatine/putrescine antiporter (periplasm), no gene assigned.
- H+ [extracellular space] + L-Serine [extracellular space] <-> H+ [cytosol] + L-Serine [cytosol]. L serine reversible transport via proton symport, encoded by WP_028373388.1.
- H+ [extracellular space] + Sulfate [extracellular space] -> H+ [cytosol] + Sulfate [cytosol]. Sulfate transport in via proton symport, encoded by WP_051546087.1.
- ATP [cytosol] + H2O [cytosol] + Spermidine [extracellular space] -> ADP [cytosol] + H+ [cytosol] + Phosphate [cytosol] + Spermidine [cytosol]. Spermidine transport via ABC system (EC 3.6.3.31), encoded by WP_028374268.1 and WP_028374269.1 and WP_028374270.1 and WP_035916315.1.
- Sulfur [extracellular space] <-> Sulfur [cytosol]. Sulfur diffusion, spontaneous (no gene).
- H+ [extracellular space] + Thymine [extracellular space] <-> H+ [cytosol] + Thymine [cytosol]. Thymine transport inout via proton symport, no gene assigned.
- ATP [cytosol] + H2O [cytosol] + Trehalose [extracellular space] -> ADP [cytosol] + H+ [cytosol] + Phosphate [cytosol] + Trehalose [cytosol]. Trehalose  transport via ABC system, no gene assigned.
- H+ [extracellular space] + L-Tyrosine [extracellular space] <-> H+ [cytosol] + L-Tyrosine [cytosol]. L tyrosine reversible transport via proton symport, encoded by WP_028372542.1.
- H+ [extracellular space] + L-Valine [extracellular space] <-> H+ [cytosol] + L-Valine [cytosol]. L valine reversible transport via proton symport, encoded by WP_051546106.1.
- Zinc [cytosol] + H+ [extracellular space] + Potassium [extracellular space] -> H+ [cytosol] + Potassium [cytosol] + Zinc [extracellular space]. Zinc transport out via antiport, encoded by WP_028373213.1.

Genes: WP_028373375.1, WP_028373213.1, WP_028372125.1, WP_028372646.1, WP_028372556.1, WP_028372625.1, WP_035915675.1, WP_028372459.1, WP_028372107.1, WP_028373120.1, WP_028373121.1, WP_028373122.1, WP_081778113.1, WP_028373940.1, WP_051546347.1, WP_051546106.1, WP_081778135.1, WP_028373403.1, WP_028373404.1, WP_028373405.1, WP_028374445.1, WP_028373483.1, WP_028374268.1, WP_028374269.1, WP_028374270.1, WP_035916315.1, WP_028373388.1, WP_051546087.1, WP_028372542.1

Subsystem: Transport